Organism: Rheinheimera nanhaiensis E407-8. Proteins placed by automatic annotation (unreviewed entries).

Member: molybdopterin synthase (EC 2.8.1.12). Genes: moaE (RNAN_0904, I1DV55)
  2 [molybdopterin-synthase sulfur-carrier protein]-C-terminal-Gly-aminoethanethioate + cyclic pyranopterin phosphate + H2O = molybdopterin + 2 [molybdopterin-synthase sulfur-carrier protein]-C-terminal Gly-Gly + 2 H(+) [RHEA:26333]
Member: molybdopterin adenylyltransferase (EC 2.7.7.75). Genes: mog (RNAN_0937, I1DV88)
  molybdopterin + ATP + H(+) = adenylyl-molybdopterin + diphosphate [RHEA:31331]
Member: molybdopterin molybdotransferase (EC 2.10.1.1). Genes: moeA (RNAN_0911, I1DV62)
  adenylyl-molybdopterin + molybdate = Mo-molybdopterin + AMP + H(+) [RHEA:35047]
Member: GTP 3',8-cyclase (EC 4.1.99.22). Genes: moaA (RNAN_0899, I1DV50)
  GTP + AH2 + S-adenosyl-L-methionine = (8S)-3',8-cyclo-7,8-dihydroguanosine 5'-triphosphate + 5'-deoxyadenosine + L-methionine + A + H(+) [RHEA:49576]
Member: cyclic pyranopterin monophosphate synthase (EC 4.6.1.17). Genes: moaC (RNAN_0902, I1DV53)
  (8S)-3',8-cyclo-7,8-dihydroguanosine 5'-triphosphate = cyclic pyranopterin phosphate + diphosphate [RHEA:49580]
Other members. Genes: moaB (RNAN_0901, I1DV52), moaD (RNAN_0903, I1DV54)

Pathway: molybdopterin biosynthesis (cofactor biosynthesis) in Rheinheimera nanhaiensis E407-8.
